# Bacterial chemotaxis - Borreliella lanei
KEGG pathway blan02030
Organism: Borreliella lanei (Prokaryotes > Bacteria > Spirochaetota > Borreliella)
The steps and any description are KEGG's general ones. This genome's genes are matched to them by orthology.
Class: Cellular Processes > Cell motility

[Interactions and regulation (reference wiring, genes placed by orthology)]
QIA23_03350 [cheA]/QIA23_03900 [cheA] activates QIA23_03270 [cheY]/QIA23_03365 [cheY]/QIA23_03915 [cheY] and QIA23_02565 [cheB]/QIA23_03355 [cheB] by phosphorylation.
QIA23_02565 [cheB]/QIA23_03355 [cheB] activates and inhibits QIA23_03410 [mcp] group (QIA23_03410 [mcp], QIA23_03500 [mcp], QIA23_03505 [mcp], QIA23_03955 [mcp], QIA23_03960 [mcp]) by demethylation.
QIA23_03410 [mcp] group activates the complex of QIA23_02070 [cheW]/QIA23_03340 [cheW]/QIA23_03905 [cheW] + QIA23_03350 [cheA]/QIA23_03900 [cheA].
QIA23_03270 [cheY]/QIA23_03365 [cheY]/QIA23_03915 [cheY] acts indirectly on the complex of fliN + fliM + fliG/QIA23_01620 [fliG].
The complex of fliN + fliM + fliG/QIA23_01620 [fliG] acts indirectly on motB.
cheD activates QIA23_03410 [mcp] group.
QIA23_00725 [cheR]/QIA23_02560 [cheR] activates and inhibits QIA23_03410 [mcp] group by methylation.
QIA23_03910 [cheX] inhibits QIA23_03270 [cheY]/QIA23_03365 [cheY]/QIA23_03915 [cheY] by dephosphorylation.
fliN inhibits QIA23_03270 [cheY]/QIA23_03365 [cheY]/QIA23_03915 [cheY] by dephosphorylation.

[Genes]
QIA23_03410: methyl-accepting chemotaxis protein [K03406]
QIA23_03500: methyl-accepting chemotaxis protein [K03406]
QIA23_03505: methyl-accepting chemotaxis protein [K03406]
QIA23_03955: methyl-accepting chemotaxis protein [K03406]
QIA23_03960: methyl-accepting chemotaxis protein [K03406]
QIA23_03350: chemotaxis protein CheA [K03407; EC 2.7.13.3]
QIA23_03900: chemotaxis protein CheW [K03407; EC 2.7.13.3]
QIA23_02070: chemotaxis protein CheW [K03408]
QIA23_03340: chemotaxis protein CheW [K03408]
QIA23_03905: CheR family methyltransferase [K03408]
QIA23_03270: response regulator [K03413]
QIA23_03365: response regulator [K03413]
QIA23_03915: response regulator [K03413]
QIA23_03910: chemotaxis protein CheX [K03409]
QIA23_02565: chemotaxis protein CheB [K03412; EC 3.1.1.61, 3.5.1.44]
QIA23_03355: CheB methylesterase domain-containing protein [K03412; EC 3.1.1.61, 3.5.1.44]
cheD (QIA23_03550): chemoreceptor glutamine deamidase CheD [K03411; EC 3.5.1.44]
QIA23_00725: protein-glutamate O-methyltransferase [K00575; EC 2.1.1.80]
QIA23_02560: protein-glutamate O-methyltransferase [K00575; EC 2.1.1.80]
QIA23_01620: flagellar motor switch protein FliG [K02410]
fliG (QIA23_01965): flagellar motor switch protein FliG [K02410]
fliM (QIA23_01905): flagellar motor switch protein FliM [K02416]
fliN (QIA23_01900): flagellar motor switch protein FliN [K02417]
QIA23_01920: motility protein
motB (QIA23_01915): flagellar motor protein MotB [K02557]
